Folate biosynthesis in Ajellomyces capsulata (strain NAm1 / WU24)
Subsystem of Path2Models BMID000000142240, a genome-scale metabolic model of Ajellomyces capsulata (strain NAm1 / WU24). It holds 13 reactions and 10 genes.
The model assigns no subsystems; reactions are grouped by the KEGG pathway of their KEGG reaction, so a group may be only a fragment of its pathway. Arrows are two-way because the pipeline did not curate directions.

- chorismate(2-) + L-glutamine zwitterion <-> 4-amino-4-deoxychorismate(1-) + L-glutamate in the intracellular. chorismate:L-glutamine aminotransferase (EC 2.6.1.85), encoded by HCAG_08220. KEGG R01716.
- Tetrahydrofolyl-[Glu](n) + ATP + L-glutamate <-> Tetrahydrofolyl-[Glu](n) + ADP + phosphate in the intracellular. Tetrahydrofolyl-[Glu](n):L-glutamate gamma-ligase (ADP-forming) (EC 6.3.2.17), encoded by HCAG_04644 or HCAG_06260. KEGG R04241.
- ATP + (6S)-5,6,7,8-tetrahydrofolate + L-glutamate <-> a tetrahydrofolate-glutamate + ADP + phosphate in the intracellular. Tetrahydrofolate:L-glutamate gamma-ligase (ADP-forming) (EC 6.3.2.17), encoded by HCAG_04644 or HCAG_06260. KEGG R00942.
- H(+) + dihydrofolate(2-) + ADP + phosphate <-> ATP + L-glutamate + 7,8-dihydropteroate in the intracellular. 7,8-dihydropteroate:L-glutamate ligase (ADP-forming) (EC 6.3.2.12, 6.3.2.17), encoded by HCAG_04644 or HCAG_06260. KEGG R02237.
- 2-Amino-4-hydroxy-6-hydroxymethyl-7,8-dihydropteridine diphosphate + 4-aminobenzoate <-> diphosphate(3-) + 7,8-dihydropteroate in the intracellular. 2-amino-4-hydroxy-6-hydroxymethyl-7,8-dihydropteridine-diphosphate:4-aminobenzoate 2-amino-4-hydroxydihydropteridine-6-methenyltransferase (EC 2.5.1.15), encoded by HCAG_08187. KEGG R03067.
- H2O + 7,8-dihydropteroate <-> 4-aminobenzoate + 2-amino-6-(hydroxymethyl)-7,8-dihydropteridin-4-ol in the intracellular. 2-amino-4-hydroxy-6-hydroxymethyl-7,8-dihydropteridine:4-aminobenzoate 2-amino-4-hydroxydihydropteridine-6-methenyltransferase (EC 2.5.1.15), encoded by HCAG_08187. KEGG R03066.
- H(+) + 2-Amino-4-hydroxy-6-hydroxymethyl-7,8-dihydropteridine diphosphate + AMP <-> ATP + 2-amino-6-(hydroxymethyl)-7,8-dihydropteridin-4-ol in the intracellular. ATP:2-amino-4-hydroxy-6-hydroxymethyl-7,8-dihydropteridine 6'-pyrophosphotransferase (EC 2.7.6.3), encoded by HCAG_08187. KEGG R03503.
- H2O + GTP <-> diphosphate(3-) + cyclic pyranopterin monophosphate hydrate in the intracellular. GTP 8,9-lyase (cyclic pyranopterin monophosphate-forming) (EC 4.1.99.18), encoded by HCAG_02176. KEGG R09394.
- H(+) + H2O + 7,8-dihydroneopterin 3'-triphosphate(4-) <-> 2,5-Diamino-6-(5'-triphosphoryl-3',4'-trihydroxy-2'-oxopentyl)- amino-4-oxopyrimidine in the intracellular. 2-Amino-4-hydroxy-6-(erythro-1,2,3-trihydroxypropyl) dihydropteridine triphosphate hydrolase (EC 3.5.4.16), encoded by HCAG_00487. KEGG R04639.
- H(+) + triaminopyrimidine triphosphate <-> 2,5-Diamino-6-(5'-triphosphoryl-3',4'-trihydroxy-2'-oxopentyl)- amino-4-oxopyrimidine in the intracellular. 2,5-Diaminopyrimidine nucleoside triphosphate mutase (EC 3.5.4.16), encoded by HCAG_00487. KEGG R05048.
- H(+) + H2O + GTP <-> Formamidopyrimidine nucleoside triphosphate in the intracellular. GTP 8,9-hydrolase (EC 3.5.4.16), encoded by HCAG_00487. KEGG R00428.
- H2O + Formamidopyrimidine nucleoside triphosphate <-> 2 H(+) + formate + triaminopyrimidine triphosphate in the intracellular. formamidopyrimidine nucleoside triphosphate amidohydrolase (EC 3.5.4.16), encoded by HCAG_00487. KEGG R05046.
- 3 H2O + 7,8-dihydroneopterin 3'-triphosphate(4-) <-> 2 H(+) + 3 phosphate + 7,8-dihydroneopterin in the intracellular. 2-Amino-4-hydroxy-6-(erythro-1,2,3-trihydroxypropyl) dihydropteridine triphosphate phosphohydrolase (alkaline optimum) (EC 3.1.3.1), encoded by HCAG_00568 or HCAG_02601 or HCAG_03183 or HCAG_04549. KEGG R04620.

Genes: HCAG_08220, HCAG_04644, HCAG_06260, HCAG_08187, HCAG_00487, HCAG_00568, HCAG_02601, HCAG_03183, HCAG_04549, HCAG_02176